Malonyl-CoA biosynthesis in Streptococcus penaeicida

Class: Lipid metabolism. Proteins placed by automatic annotation (unreviewed entries).

Sub-pathway: malonyl-CoA from acetyl-CoA
Step 1 of 1: biotin carboxylase (EC 6.3.4.14). Genes: AT575_01075 (A0A2N8LE40)
  N(6)-biotinyl-L-lysyl-[protein] + hydrogencarbonate + ATP = N(6)-carboxybiotinyl-L-lysyl-[protein] + ADP + phosphate + H(+) [RHEA:13501]
Step 1 of 1: acetyl-CoA carboxytransferase (EC 2.1.3.15). Genes: accD (AT575_01080, A0A2N8LE37)
  N(6)-carboxybiotinyl-L-lysyl-[protein] + acetyl-CoA = N(6)-biotinyl-L-lysyl-[protein] + malonyl-CoA [RHEA:54728]
